TRNA-queuosine biosynthesis in Cognatishimia maritima

Class: tRNA modification. Proteins placed by automatic annotation (unreviewed entries).

Member: preQ1 synthase (EC 1.7.1.13). Genes: queF (SAMN04488044_1168, A0A1M5L561)
  7-aminomethyl-7-carbaguanine + 2 NADP(+) = 7-cyano-7-carbaguanine + 2 NADPH + 3 H(+) [RHEA:13409]
Member: tRNA-guanosine(34) preQ1 transglycosylase (EC 2.4.2.29). Genes: tgt (SAMN04488044_0503, A0A1M5J1P2)
  7-aminomethyl-7-carbaguanine + guanosine(34) in tRNA = 7-aminomethyl-7-carbaguanosine(34) in tRNA + guanine [RHEA:24104]
Member: S-adenosylmethionine:tRNA ribosyltransferase-isomerase (EC 2.4.99.17). Genes: queA (SAMN04488044_0631, A0A1M5JF54)
  7-aminomethyl-7-carbaguanosine(34) in tRNA + S-adenosyl-L-methionine = epoxyqueuosine(34) in tRNA + adenine + L-methionine + 2 H(+) [RHEA:32155]
